EMBL GEMs Psychrobacter arcticus 273 4: Alternate Carbon Metabolism
Organism: Psychrobacter arcticus 273 4
55 reactions and 41 genes.
The model file names no subsystems; reactions are grouped by the subsystem or pathway that their identifiers have in BiGG, VMH, KEGG or MetaCyc, so a group may be only a fragment of its pathway.

- (S)-Propane-1,2-diol [extracellular space] <-> (S)-Propane-1,2-diol [cytosol]. S-Propane-1,2-diol facilitated transport, no gene assigned.
- H+ + L-Lactaldehyde + NADH <-> (S)-Propane-1,2-diol + NAD+ in the cytosol. Lacaldehyde reductase (S-propane-1,2-diol forming) (EC 1.1.1.77), encoded by WP_011280132.1.
- D-Ribulose 5-phosphate <-> D-Arabinose 5-phosphate in the cytosol. Arabinose-5-phosphate isomerase (EC 5.3.1.13), encoded by WP_011280199.1.
- N-acetylmuramate 6-phosphate + H2O -> N-Acetyl-D-glucosamine 6-phosphate + D-Lactate in the cytosol. N-acetylmuramate 6-phosphate hydrolase (EC 4.2.1.126), no gene assigned.
- Methanol + NAD+ <-> Formaldehyde + H+ + NADH in the cytosol. Alcohol dehydrogenase (methanol) (EC 1.1.1.244), no gene assigned.
- D-Glyceraldehyde + H+ + NADH <-> Glycerol + NAD+ in the cytosol. Alcohol dehydrogenase (glycerol) (EC 1.1.1.72), encoded by WP_011280132.1 or WP_011280621.1 or WP_011280935.1.
- ATP + Glycerol -> ADP + Glycerol 3-phosphate + H+ in the cytosol. Glycerol kinase (EC 2.7.1.30), encoded by WP_011280604.1.
- Glycerol 3-phosphate + NADP+ <-> Dihydroxyacetone phosphate + H+ + NADPH in the cytosol. Glycerol-3-phosphate dehydrogenase (NADP) (EC 1.1.1.94), encoded by WP_041757689.1.
- Glycerol 3-phosphate + H2O -> Glycerol + Phosphate in the cytosol. Glycerol-3-phosphatase (EC 3.1.3.21), encoded by WP_011281128.1.
- NAD+ + Butanol <-> Butanal + H+ + NADH in the cytosol. Alcohol dehydrogenase (butanol) (EC 1.1.1, 1.1.1.-), encoded by WP_011280132.1.
- Butanal + H2O + NAD+ -> Butyrate (n-C4:0) + 2 H+ + NADH in the cytosol. Aldehyde dehydrogenase (butanal, NAD), encoded by WP_011280619.1.
- Acetaldehyde + H2O + NAD+ -> Acetate + 2 H+ + NADH in the cytosol. Aldehyde dehydrogenase (acetaldehyde, NAD) (EC 1.2.1.5), encoded by WP_011280619.1 or WP_011280876.1.
- Acetaldehyde + H2O + NADP+ -> Acetate + 2 H+ + NADPH in the cytosol. Aldehyde dehydrogenase (acetaldehyde, NADP) (EC 1.2.1.5), encoded by WP_011280876.1.
- H2O + NADP+ + Propanal -> 2 H+ + NADPH + Propionate (n-C3:0) in the cytosol. Aldehyde dehydrogenase (propanal, NADP), encoded by WP_011280876.1.
- ATP + CoA + Propionate (n-C3:0) -> ADP + Phosphate + Propanoyl-CoA in the cytosol. Acetate-CoA ligase (ADP-forming) (EC 6.2.1.13), encoded by WP_011279496.1 or WP_011280176.1.
- H2O + Oxaloacetate + Propanoyl-CoA -> 2-Methylcitrate + CoA + H+ in the cytosol. 2-methylcitrate synthase (EC 2.3.3.5), encoded by WP_011280384.1.
- 2-Methylcitrate -> Cis-2-Methylaconitate + H2O in the cytosol. 2-methylcitrate dehydratase (EC 4.2.1.79), encoded by WP_011280390.1.
- Cis-2-Methylaconitate + H2O <-> Methylisocitrate in the cytosol. 2-methylisocitrate dehydratase (EC 4.2.1.99), encoded by WP_011280032.1 or WP_011280385.1 or WP_011281315.1.
- Methylisocitrate <-> Pyruvate + Succinate in the cytosol. Methylisocitrate lyase (EC 4.1.3.30), encoded by WP_011280383.1.
- Propanoyl-CoA + Succinate -> Propionate (n-C3:0) + Succinyl-CoA in the cytosol. Propanoyl-CoA: succinate CoA-transferase (EC 2.8.3.1), encoded by WP_011280448.1.
- ADP + Propanoyl phosphate <-> ATP + Propionate (n-C3:0) in the cytosol. Propionate kinase (EC 2.7.2.15), encoded by WP_011279509.1.
- 2-Oxobutanoate + CoA + Ferredoxin (oxidized form 4:2) <-> CO2 + H+ + Propanoyl-CoA + Ferredoxin (reduced form 4:2) in the cytosol. Pyruvate synthase, no gene assigned.
- Phosphate + Propanoyl-CoA -> CoA + Propanoyl phosphate in the cytosol. Phosphate acetyltransferase (EC 2.3.1.8), encoded by WP_011279508.1.
- D Arabinose <-> D-Ribulose in the cytosol. L-fucose isomerase (EC 5.3.1.3), encoded by WP_011279555.1.
- H2O + Cyclic diguanosine monophosphate -> H+ + 5-Phosphoguanylyl(3->5)guanosine in the cytosol. 3,5-cyclic-nucleotide phosphodiesterase, encoded by WP_011279891.1 or WP_011280006.1 or WP_011280942.1 or WP_041757664.1.
- H2O + Sucrose 6-phosphate -> D-Fructose + D-Glucose 6-phosphate in the cytosol. Beta-fructofuranosidase (EC 3.2.1.26), no gene assigned.
- ATP + D-Fructose -> ADP + D-Fructose 6-phosphate + H+ in the cytosol. Hexokinase (D-fructose:ATP) (EC 2.7.1.4), no gene assigned.
- D-Mannose 6-phosphate <-> D-Fructose 6-phosphate in the cytosol. Mannose-6-phosphate isomerase (EC 5.3.1.8), no gene assigned.
- D-Glucose 1-phosphate <-> D-Glucose 6-phosphate in the cytosol. Phosphoglucomutase (EC 5.4.2.5), encoded by WP_011279424.1.
- H+ + Hydroxypyruvate + NADH -> (R)-Glycerate + NAD+ in the cytosol. Hydroxypyruvate reductase (NADH) (EC 1.1.1.81), encoded by WP_011281242.1.
- H2O + L-Lactaldehyde + NAD+ -> 2 H+ + L-Lactate + NADH in the cytosol. Lactaldehyde dehydrogenase (EC 1.2.1.22), encoded by WP_011280619.1 or WP_011280876.1.
- H+ + NADPH + O2 + Phenylacetyl-CoA -> H2O + NADP+ + Ring 1,2-epoxyphenylacetyl-CoA in the cytosol. Ring 1,2-phenylacetyl-CoA epoxidase (NADPH), no gene assigned.
- Ring 1,2-epoxyphenylacetyl-CoA <-> 2-oxepin-2(3H)-ylideneacetyl-CoA in the cytosol. Ring 1,2-epoxyphenylacetyl-CoA isomerase (oxepin-CoA forming), encoded by WP_011280033.1.
- 2-oxepin-2(3H)-ylideneacetyl-CoA + 2 H2O + NADP+ -> 3-oxo-5,6-dehydrosuberyl-CoA + 2 H+ + NADPH in the cytosol. Oxepin-CoA hydrolase/ 3-oxo-5,6-dehydrosuberyl-CoA semialdehyde dehydrogenase (NADP+), no gene assigned.
- 3-oxo-5,6-dehydrosuberyl-CoA + CoA -> 2,3-dehydroadipyl-CoA + Acetyl-CoA in the cytosol. 3-oxo-5,6-dehydrosuberyl-CoA thiolase (EC 2.3.1.223), encoded by WP_011280033.1 and WP_011280442.1.
- 2,3-dehydroadipyl-CoA + H2O <-> (3S)-3-Hydroxyadipyl-CoA in the cytosol. 2,3-dehydroadipyl-CoA hydratase (EC 4.2.1.17), encoded by WP_011280444.1.
- (3S)-3-Hydroxyadipyl-CoA + NAD+ <-> H+ + NADH + 3-Oxoadipyl-CoA in the cytosol. 3-hydroxyadipyl-CoA dehydrogenase (NAD+) (EC 1.1.1.35), encoded by WP_011280443.1.
- 2-Phosphoglycolate + H2O -> Glycolate + Phosphate in the cytosol. Phosphoglycolate phosphatase (EC 3.1.3.18), encoded by WP_011279566.1 or WP_011281377.1.
- Glycolate + Ubiquinone-8 -> Glyoxylate + Ubiquinol-8 in the cytosol. Glycolate oxidase, encoded by (WP_011280914.1 and WP_011280915.1) or (WP_011280914.1 and WP_011280915.1 and WP_011280916.1).
- Glycolate + Menaquinone 8 -> Glyoxylate + Menaquinol 8 in the cytosol. Glycolate oxidase, encoded by (WP_011280914.1 and WP_011280915.1) or (WP_011280914.1 and WP_011280915.1 and WP_011280916.1).
- 2-Demethylmenaquinone 8 + Glycolate -> 2-Demethylmenaquinol 8 + Glyoxylate in the cytosol. Glycolate oxidase, encoded by (WP_011280914.1 and WP_011280915.1) or (WP_011280914.1 and WP_011280915.1 and WP_011280916.1).
- D-Mannose 1-phosphate <-> D-Mannose 6-phosphate in the cytosol. Phosphomannomutase (EC 5.4.2.8), encoded by WP_011279424.1 or WP_011280782.1 or WP_041757518.1.
- H2O + D-Mannose 6-phosphate -> D-Mannose + Phosphate in the cytosol. Mannose 6-phosphate phosphatase, encoded by WP_011281128.1.
- ATP + D-Mannose -> ADP + H+ + D-Mannose 6-phosphate in the cytosol. Hexokinase (D-mannose:ATP) (EC 2.7.1.7), no gene assigned.
- Alpha-D-Ribose 1-phosphate <-> Alpha-D-Ribose 5-phosphate in the cytosol. Phosphopentomutase (EC 5.4.2, 5.4.2.2, 5.4.2.7), encoded by WP_011279424.1.
- H2O + Alpha-D-Ribose 5-phosphate -> Phosphate + D-Ribose in the cytosol. Ribose 5-phosphate phosphatase, encoded by WP_011281128.1.
- ATP + D-Ribose -> ADP + H+ + Alpha-D-Ribose 5-phosphate in the cytosol. Ribokinase (EC 2.7.1.15), no gene assigned.
- H2O + Alpha,alpha'-Trehalose 6-phosphate -> Phosphate + Trehalose in the cytosol. Trehalose-phosphatase (EC 3.1.3.12), encoded by WP_011279509.1.
- Trehalose <-> Maltose in the cytosol. Maltose trehalose isomerase (EC 5.4.99.16), no gene assigned.
- Maltose + Maltohexaose -> D-Glucose + Maltoheptaose in the cytosol. Amylomaltase (maltohexaose) (EC 2.4.1.25), no gene assigned.
- Maltoheptaose + Phosphate <-> D-Glucose 1-phosphate + Maltohexaose in the cytosol. Maltodextrin phosphorylase (maltoheptaose) (EC 2.4.1.1), no gene assigned.
- H2O + Trehalose -> 2 D-Glucose in the periplasm. Alpha,alpha-trehalase (periplasm) (EC 3.2.1.28), no gene assigned.
- UDPglucose <-> UDPgalactose in the cytosol. UDPglucose 4-epimerase (EC 5.1.3.2), encoded by WP_011279420.1 or WP_011279939.1.
- Formyl-CoA + Oxalate <-> Formate + Oxalyl-CoA in the cytosol. Formyl-CoA Transferase (EC 2.8.3.16), encoded by WP_011280086.1.
- H+ + Oxalyl-CoA -> CO2 + Formyl-CoA in the cytosol. Oxalyl-CoA decarboxylase (EC 4.1.1.8), no gene assigned.

Genes: WP_011280199.1, WP_011279496.1, WP_011280176.1, WP_011280132.1, WP_011280621.1, WP_011280935.1, WP_011280619.1, WP_011280876.1, WP_011279555.1, WP_011279891.1, WP_011280006.1, WP_011280942.1, WP_041757664.1, WP_011280444.1, WP_011280086.1, WP_041757689.1, WP_011281128.1, WP_011280914.1, WP_011280915.1, WP_011280916.1, WP_011280604.1, WP_011280443.1, WP_011281242.1, WP_011280390.1, WP_011280383.1, WP_011280384.1, WP_011280032.1, WP_011280385.1, WP_011281315.1, WP_011280033.1, WP_011280442.1, WP_011279566.1, WP_011281377.1, WP_011279424.1, WP_011280782.1, WP_041757518.1, WP_011279509.1, WP_011280448.1, WP_011279508.1, WP_011279420.1, WP_011279939.1